IMP biosynthesis via salvage pathway in Theobroma cacao

Class: Purine metabolism. Proteins placed by automatic annotation (unreviewed entries).

Sub-pathway: IMP from AMP
Step 1 of 1: AMP deaminase (EC 3.5.4.6). Genes: TCM_010011 (A0A061ED95), TCM_021668 (A0A061EQ83)
  AMP + H2O + H(+) = IMP + NH4(+) [RHEA:14777]

Sub-pathway: IMP from hypoxanthine
Step 1 of 1: hypoxanthine phosphoribosyltransferase (EC 2.4.2.8). Genes: TCM_035853 (A0A061FJ06)
  IMP + diphosphate = hypoxanthine + 5-phospho-alpha-D-ribose 1-diphosphate [RHEA:17973]
